Entner-Doudoroff pathway in Sanguibacter keddieii DSM 10542

Genome GCF_000024925.1 (Actinomycetota); 1 of 1 orthologous groups present.

- Eda, 2-keto-3-deoxy-6-phosphogluconate aldolase (COG0800; EC 4.1.2.14): SKED_RS13335 (WP_012867692.1, 217 aa)
  2-dehydro-3-deoxy-6-phospho-D-gluconate = D-glyceraldehyde 3-phosphate + pyruvate
